Pathway: Histidine metabolism - Galleria mellonella (greater wax moth)
KEGG pathway gmw00340
Organism: Galleria mellonella (greater wax moth) (Eukaryotes > Animals > Insects > Lepidoptera)
Genes are placed on KEGG's reference pathway by orthology. The organism may not use every step.
Only part of this genome's gene assignments is listed here.
Class: Metabolism > Amino acid metabolism

Reactions:
- Imidazole-4-acetaldehyde => Imidazole-4-acetate. Imidazole-4-acetaldehyde + NAD+ + H2O <=> Imidazole-4-acetate + NADH + H+ (R04065, EC 1.2.1.3). Catalysed by aldehyde dehydrogenase (NAD+): Aldh (113510344), Aldh-III (113521741); aldehyde dehydrogenase family 7 member A1: Aldh7A1 (113517218).
- Carnosine => L-Histidine. Carnosine + H2O <=> beta-Alanine + L-Histidine (R01166, EC 3.4.13.18). Catalysed by cytosolic nonspecific dipeptidase: Cndp2 (113522953).
- L-Histidine => Histamine. L-Histidine <=> Histamine + CO2 (R01167, EC 4.1.1.22). Catalysed by histidine decarboxylase: Hdc (113515349).
- N-Methylhistamine => Methylimidazole acetaldehyde. N-Methylhistamine + H2O + Oxygen <=> Methylimidazole acetaldehyde + Ammonia + Hydrogen peroxide (R04674, EC 1.4.3.4). Catalysed by monoamine oxidase: shps (113510573).
- Carnosine => beta-Alanyl-N(pi)-methyl-L-histidine. S-Adenosyl-L-methionine + Carnosine <=> S-Adenosyl-L-homocysteine + beta-Alanyl-N(pi)-methyl-L-histidine (R02144, EC 2.1.1.22). Catalysed by carnosine N-methyltransferase: 113515927.
